A KEGG organism pathway
Organism: Sulfuricurvum kujiense (Prokaryotes > Bacteria > Campylobacterota > Sulfuricurvum)
Genes are placed on KEGG's reference pathway by orthology. The organism may not use every step.
Only part of this genome's gene assignments is listed here.

Reaction sequence 1:
Step 1: 5-Phospho-alpha-D-ribose 1-diphosphate <=> 1-(5-Phospho-D-ribosyl)-ATP. 1-(5-Phospho-D-ribosyl)-ATP + Diphosphate <=> ATP + 5-Phospho-alpha-D-ribose 1-diphosphate (R01071, EC 2.4.2.17). Catalysed by ATP phosphoribosyltransferase: Sulku_1178.
Step 2: 1-(5-Phospho-D-ribosyl)-ATP => Phosphoribosyl-AMP. 1-(5-Phospho-D-ribosyl)-ATP + H2O <=> Phosphoribosyl-AMP + Diphosphate (R04035, EC 3.6.1.31). Catalysed by phosphoribosyl-AMP cyclohydrolase / phosphoribosyl-ATP pyrophosphohydrolase: phosphoribosyl-AMP (Sulku_0228).
Step 3: Phosphoribosyl-AMP => 5-(5-Phospho-D-ribosylaminoformimino)-1-(5-phosphoribosyl)-imidazole-4-carboxamide. Phosphoribosyl-AMP + H2O <=> 5-(5-Phospho-D-ribosylaminoformimino)-1-(5-phosphoribosyl)-imidazole-4-carboxamide (R04037, EC 3.5.4.19). Catalysed by phosphoribosyl-AMP cyclohydrolase / phosphoribosyl-ATP pyrophosphohydrolase: phosphoribosyl-AMP.
Step 4: 5-(5-Phospho-D-ribosylaminoformimino)-1-(5-phosphoribosyl)-imidazole-4-carboxamide <=> N-(5'-Phospho-D-1'-ribulosylformimino)-5-amino-1-(5''-phospho-D-ribosyl)-4-imidazolecarboxamide (R04640, EC 5.3.1.16). Catalysed by phosphoribosylformimino-5-aminoimidazole carboxamide ribotide isomerase: Sulku_1896.
Step 5: N-(5'-Phospho-D-1'-ribulosylformimino)-5-amino-1-(5''-phospho-D-ribosyl)-4-imidazolecarboxamide => D-erythro-1-(Imidazol-4-yl)glycerol 3-phosphate. N-(5'-Phospho-D-1'-ribulosylformimino)-5-amino-1-(5''-phospho-D-ribosyl)-4-imidazolecarboxamide + L-Glutamine <=> D-erythro-1-(Imidazol-4-yl)glycerol 3-phosphate + 1-(5'-Phosphoribosyl)-5-amino-4-imidazolecarboxamide + L-Glutamate (R04558, EC 4.3.2.10). Catalysed by imidazole glycerol-phosphate synthase subunit HisF: Sulku_0115; imidazole glycerol-phosphate synthase subunit HisH: Sulku_1897.
Step 6: D-erythro-1-(Imidazol-4-yl)glycerol 3-phosphate => 3-(Imidazol-4-yl)-2-oxopropyl phosphate. D-erythro-1-(Imidazol-4-yl)glycerol 3-phosphate <=> 3-(Imidazol-4-yl)-2-oxopropyl phosphate + H2O (R03457, EC 4.2.1.19). Catalysed by imidazoleglycerol-phosphate dehydratase: Sulku_1431.
Step 7: 3-(Imidazol-4-yl)-2-oxopropyl phosphate <=> L-Histidinol phosphate. L-Histidinol phosphate + 2-Oxoglutarate <=> 3-(Imidazol-4-yl)-2-oxopropyl phosphate + L-Glutamate (R03243, EC 2.6.1.9). Catalysed by histidinol-phosphate aminotransferase: Sulku_1919.
Step 8: L-Histidinol phosphate => L-Histidinol. L-Histidinol phosphate + H2O <=> L-Histidinol + Orthophosphate (R03013, EC 3.1.3.15). Catalysed by histidinol-phosphatase (PHP family): Sulku_2192.
Step 9: L-Histidinol => L-Histidinal. L-Histidinol + NAD+ <=> L-Histidinal + NADH + H+ (R03012, EC 1.1.1.23). Catalysed by histidinol dehydrogenase: Sulku_0639.
Step 10: L-Histidinal => L-Histidine. L-Histidinal + H2O + NAD+ <=> L-Histidine + NADH + H+ (R01163, EC 1.1.1.23). Catalysed by histidinol dehydrogenase: Sulku_0639.

Name of this pathway: Histidine metabolism - Sulfuricurvum kujiense
KEGG pathway sku00340
Class: Metabolism > Amino acid metabolism

Modules complete in this genome:
* Histidine biosynthesis, PRPP => histidine (M00026)
